# Pseudomonas syringae pv. atrofaciens GM 2231

Carbohydrate-active enzymes of this genome, by CAZy family (locus or protein name [GenBank protein]).
Taxonomy ID: 192087
Lineage: cellular organisms; Bacteria; Pseudomonadati; Pseudomonadota; Gammaproteobacteria; Pseudomonadales; Pseudomonadaceae; Pseudomonas; Pseudomonas syringae group; Pseudomonas syringae group genomosp. 1; Pseudomonas syringae
Glycoside Hydrolases (GH) in 36 proteins; GlycosylTransferases (GT) in 45 proteins; Polysaccharide Lyases (PL) in 6 proteins; Carbohydrate Esterases (CE) in 2 proteins; Auxiliary Activitys (AA) in 1 proteins; Carbohydrate-Binding Modules (CBM) in 8 proteins

GH1
  AB9V60_12845 [XEL03916.1]
GH3
  AB9V60_08090 [XEL08657.1]
  AB9V60_15825 (NagZ) [XEL04445.1]
  AB9V60_14540 [XEL04207.1]
  AB9V60_15140 [XEL04317.1]
GH10
  AB9V60_22350 [XEL08779.1]
GH13
  AB9V60_14335 [XEL04170.1]
  AB9V60_12000 (TreS) [XEL08488.1]
  AB9V60_13030 (TreS) [XEL03951.1]
GH15
  AB9V60_14290 [XEL04163.1]
GH17+GT2
  AB9V60_06355 [XEL07456.1]
GH18+CBM12
  AB9V60_23715 [XEL05902.1]
GH19
  AB9V60_13310 [XEL03994.1]
  AB9V60_20615 [XEL05335.1]
  AB9V60_22765 [XEL05722.1]
  AB9V60_10445 [XEL08203.1]
GH23
  AB9V60_05650 [XEL07324.1]
  AB9V60_15890 [XEL04458.1]
  AB9V60_06045 (MltF) [XEL07396.1]
  AB9V60_09600 [XEL08043.1]
GH23+CBM50+CBM50+CBM50
  AB9V60_07980 [XEL07747.1]
GH32
  AB9V60_03415 [XEL06913.1]
GH33
  AB9V60_17030 [XEL04673.1]
GH39
  AB9V60_15945 [XEL04469.1]
GH68
  AB9V60_03375 [XEL06906.1]
GH77
  AB9V60_14330 (MalQ) [XEL04169.1]
GH102
  AB9V60_04070 [XEL07032.1]
GH103
  AB9V60_21670 (MltB) [XEL05527.1]
  AB9V60_21640 [XEL05521.1]
GH128
  AB9V60_14525 [XEL08708.1]
GH186
  AB9V60_25260 [XEL06181.1]
  AB9V60_01535 [XEL06567.1]
GHnc
  AB9V60_03525 [XEL08620.1]
GT2
  AB9V60_15545 [XEL04391.1]
  AB9V60_01825 [XEL06620.1]
  AB9V60_12795 (ArnC) [XEL03907.1]
  AB9V60_25375 [XEL06199.1]
  AB9V60_14365 [XEL04176.1]
  AB9V60_04335 [XEL07072.1]
  AB9V60_09990 [XEL08118.1]
  AB9V60_01540 (MdoH) [XEL06568.1]
  AB9V60_04310 [XEL07069.1]
  AB9V60_15525 [XEL04387.1]
  AB9V60_05020 (Alg8) [XEL07203.1]
  AB9V60_04340 [XEL07073.1]
GT2+GT2
  AB9V60_16830 [XEL04635.1]
GT4
  AB9V60_15955 [XEL04471.1]
  AB9V60_15950 [XEL04470.1]
  AB9V60_15555 [XEL04393.1]
  AB9V60_04200 [XEL07054.1]
  AB9V60_04270 [XEL07061.1]
  AB9V60_04370 [XEL07078.1]
  AB9V60_04745 [XEL07150.1]
  AB9V60_12855 [XEL03918.1]
  AB9V60_15550 [XEL04392.1]
  AB9V60_15560 [XEL04394.1]
  AB9V60_02315 [XEL06714.1]
GT4+GT4
  AB9V60_04300 [XEL07067.1]
GT9
  AB9V60_02275 (WaaC) [XEL06706.1]
  AB9V60_02270 (WaaF) [XEL06705.1]
GT19
  AB9V60_06475 (LpxB) [XEL07480.1]
GT28
  AB9V60_20065 (MurG) [XEL05235.1]
GT32
  AB9V60_04965 [XEL07192.1]
GT35
  AB9V60_01520 [XEL06564.1]
GT51
  AB9V60_23565 (MtgA) [XEL05873.1]
  AB9V60_21790 (PbpC) [XEL05548.1]
  AB9V60_03850 (MrcB) [XEL06997.1]
  AB9V60_01665 [XEL08607.1]
GT73
  AB9V60_12030 [XEL08493.1]
GT83
  AB9V60_12810 (ArnT) [XEL03910.1]
GT104
  AB9V60_17680 (EarP) [XEL04792.1]
GT119
  AB9V60_21675 (RodA) [XEL08769.1]
  AB9V60_20070 (FtsW) [XEL05236.1]
GTnc
  AB9V60_11760 [XEL08440.1]
  AB9V60_16960 [XEL04659.1]
  AB9V60_04845 [XEL07170.1]
  AB9V60_02330 [XEL06717.1]
PL1
  AB9V60_18700 [XEL04983.1]
  AB9V60_19495 [XEL05126.1]
PL5
  AB9V60_04990 [XEL07197.1]
PL7
  AB9V60_16345 [XEL04543.1]
  AB9V60_02210 [XEL06694.1]
PL9
  AB9V60_03925 [XEL08622.1]
CE4
  AB9V60_08255 (PuuE) [XEL07794.1]
CE11
  AB9V60_20035 (LpxC) [XEL05229.1]
AA10
  AB9V60_13240 [XEL08692.1]
CBM48+GH13
  AB9V60_12005 (GlgB) [XEL08489.1]
  AB9V60_14325 (TreZ) [XEL04168.1]
  AB9V60_14345 (GlgX) [XEL04172.1]
CBM50
  AB9V60_06560 [XEL07495.1]
  AB9V60_02530 [XEL06753.1]
  AB9V60_25585 [XEL06238.1]